Organism: Erithacus rubecula. Proteins placed by automatic annotation (unreviewed entries).

Member. Genes: Acot11 (ERIRUB_R04752, A0A7K7H5N2)
  butanoyl-CoA + H2O = butanoate + CoA + H(+) [RHEA:40111]
Other members. Genes: Ube2v1 (ERIRUB_R06608, A0A7K7GRB1)

Pathway: fatty acid metabolism (lipid metabolism) in Erithacus rubecula.
